LPS core biosynthesis in Flavobacterium restrictum

Class: Bacterial outer membrane biogenesis. Proteins placed by automatic annotation (unreviewed entries).

Member: lipid IVA 3-deoxy-D-manno-octulosonic acid transferase (EC 2.4.99.12). Genes: FNW21_10740 (A0A553E1Z3)
  lipid IVA (E. coli) + CMP-3-deoxy-beta-D-manno-octulosonate = alpha-Kdo-(2->6)-lipid IVA (E. coli) + CMP + H(+) [RHEA:28066]
